One subsystem of Chaetoceros_gracilis_photo (zimmermann-kogadeeva-group/Practical_Metabolic_modelling), a genome-scale metabolic model of Chaetoceros neogracilis: 7 reactions and 2 genes.
The model file names no subsystems; reactions are grouped by the subsystem or pathway that their identifiers have in BiGG, VMH, KEGG or MetaCyc, so a group may be only a fragment of its pathway.

1. enoyl-[acyl-carrier-protein] reductase (NADH) (n-C14:0)
   H+ + NADPH + Trans-Tetradec-2-enoyl-[acyl-carrier protein] → Myristoyl-ACP (n-C14:0ACP) + NADP+  (cytosol)

2. acyl_acyl_carrier_protein delta9_desaturase 9Z_n_C16:1
   Palmitoyl-ACP (n-C16:0ACP) [cytosol] + Ferredoxin (reduced) [2Fe-2S] [chloroplast] + Oxygen [cytosol] + 4 NADPH [cytosol] → Cis-hexadec-9-enoyl-[acyl-carrier protein] (n-C16:1) [cytosol] + Ferredoxin (oxidized) [2Fe-2S] [chloroplast] + 2 H2O [cytosol] + 4 NADP+ [cytosol] + 2 H+ [cytosol]
   Genes: g5545_t1

3. 3_oxoacyl_acyl_carrier_protein synthase 11Z_n_C18:1, EC 2.3.1.179
   H+ + Cis-hexadec-9-enoyl-[acyl-carrier protein] (n-C16:1) + Malonyl-[acyl-carrier protein] → 3-oxo-cis-vacc-11-enoyl-[acyl-carrier protein] + ACP + CO2  (cytosol)

4. 3_oxoacyl_acyl_carrier_protein reductase n_C14_0
   3-oxo-cis-vacc-11-enoyl-[acyl-carrier protein] + NADPH + H+ ⇌ (R)-3-hydroxy-cis-vacc-11-enoyl-[acyl-carrier protein] + NADP+  (cytosol)

5. Malonyl CoA_acyl carrier protein transacylase, EC 2.3.1.-, 2.3.1.0, 2.3.1.39
   Malonyl-CoA + ACP ⇌ CoA + Malonyl-[acyl-carrier protein]  (cytosol)

6. beta_ketoacyl_ACP synthase, EC 2.3.1.-, 2.3.1.179, 2.3.1.180
   H+ + Acetyl-ACP + Malonyl-[acyl-carrier protein] → CO2 + Acetoacetyl-ACP + ACP  (cytosol)
   Genes: g7509_t1

7. fatty acid synthase
   Acetyl-CoA + ACP ⇌ Acetyl-ACP + CoA  (cytosol)

Genes: g5545_t1, g7509_t1

Subsystem: Fatty Acid Biosynthesis